Vitamin B6 metabolism - Ligilactobacillus faecis
KEGG pathway lfd00750
Organism: Ligilactobacillus faecis (Prokaryotes > Bacteria > Bacilli > Ligilactobacillus)
Genes are placed on KEGG's reference pathway by orthology. The organism may not use every step.
Class: Metabolism > Metabolism of cofactors and vitamins

## Reactions
- 2-Oxo-3-hydroxy-4-phosphobutanoate <=> O-Phospho-4-hydroxy-L-threonine. O-Phospho-4-hydroxy-L-threonine + 2-Oxoglutarate <=> 2-Oxo-3-hydroxy-4-phosphobutanoate + L-Glutamate (R05085, EC 2.6.1.52). Catalysed by phosphoserine aminotransferase: serC (QFX10_04475).
- O-Phospho-4-hydroxy-L-threonine => 4-Hydroxy-L-threonine. O-Phospho-4-hydroxy-L-threonine + H2O <=> 4-Hydroxy-L-threonine + Orthophosphate (R05086, EC 4.2.3.1). Catalysed by threonine synthase: thrC (QFX10_03585).
- Pyridoxal => Pyridoxal phosphate. ATP + Pyridoxal <=> ADP + Pyridoxal phosphate (R00174, EC 2.7.1.35). Catalysed by pyridoxine kinase: QFX10_03415, QFX10_03885.
- Pyridoxine => Pyridoxine phosphate. ATP + Pyridoxine <=> ADP + Pyridoxine phosphate (R01909, EC 2.7.1.35). Catalysed by pyridoxine kinase: QFX10_03415, QFX10_03885.
- Pyridoxamine => Pyridoxamine phosphate. ATP + Pyridoxamine <=> ADP + Pyridoxamine phosphate (R02493, EC 2.7.1.35). Catalysed by pyridoxine kinase: QFX10_03415, QFX10_03885.
